EMBL GEMs Halodesulfovibrio marinisediminis DSM 17456: Alternate Carbon Metabolism
Organism: Halodesulfovibrio marinisediminis DSM 17456
47 reactions and 47 genes.
The model file names no subsystems; reactions are grouped by the subsystem or pathway that their identifiers have in BiGG, VMH, KEGG or MetaCyc, so a group may be only a fragment of its pathway.

reaction | equation | compartment | EC | gene rule | PMID
Arabinose-5-phosphate isomerase | D-Ribulose 5-phosphate ⇌ D-Arabinose 5-phosphate | cytosol | 5.3.1.13 | WP_074215908.1 | -
Acetaldehyde:ferredoxin oxidoreductase | Acetaldehyde + H2O + Ferredoxin (oxidized form 4:2) → Acetate + 3 H+ + Ferredoxin (reduced form 4:2) | cytosol | - | WP_074217356.1 | -
Butyraldehyde:ferredoxin oxidoreductase | Butanal + H2O + Ferredoxin (oxidized form 4:2) ⇌ Butyrate (n-C4:0) + 3 H+ + Ferredoxin (reduced form 4:2) | cytosol | - | WP_074217356.1 | -
Pyruvate synthase | 2-Oxobutanoate + CoA + Ferredoxin (oxidized form 4:2) ⇌ CO2 + H+ + Propanoyl-CoA + Ferredoxin (reduced form 4:2) | cytosol | - | WP_074215801.1 and WP_074215802.1 and WP_074215803.1 and WP_074215804.1 | -
4-methyl-2-oxopentaoate dehydrogenase (ferredoxin) | 4-Methyl-2-oxopentanoate + CoA + Ferredoxin (oxidized form 4:2) ⇌ CO2 + H+ + Isovaleryl-CoA + Ferredoxin (reduced form 4:2) | cytosol | - | WP_074215801.1 and WP_074215802.1 and WP_074215803.1 and WP_074215804.1 | -
3-methyl-2-oxobutanoate dehydrogenase (ferredoxin) | 3-Methyl-2-oxobutanoate + CoA + Ferredoxin (oxidized form 4:2) ⇌ CO2 + H+ + Isobutyryl-CoA + Ferredoxin (reduced form 4:2) | cytosol | - | WP_074215801.1 and WP_074215802.1 and WP_074215803.1 and WP_074215804.1 | -
3-methyl-2-oxopentanoate dehydrogenase (ferredoxin) | (S)-3-Methyl-2-oxopentanoate + CoA + Ferredoxin (oxidized form 4:2) ⇌ CO2 + H+ + 2-Methylbutanoyl-CoA + Ferredoxin (reduced form 4:2) | cytosol | - | WP_074215801.1 and WP_074215802.1 and WP_074215803.1 and WP_074215804.1 | -
Propanoyl-CoA: succinate CoA-transferase | Propanoyl-CoA + Succinate → Propionate (n-C3:0) + Succinyl-CoA | cytosol | 2.8.3.1 | - | -
Acetate-CoA ligase (ADP-forming) | ATP + CoA + Propionate (n-C3:0) → ADP + Phosphate + Propanoyl-CoA | cytosol | 6.2.1.13 | WP_074216122.1 | -
Phosphate acetyltransferase | Phosphate + Propanoyl-CoA → CoA + Propanoyl phosphate | cytosol | 2.3.1.8 | WP_074216499.1 | -
Propionate kinase | ADP + Propanoyl phosphate ⇌ ATP + Propionate (n-C3:0) | cytosol | 2.7.2.15 | WP_074216498.1 | -
N-acetylmuramate 6-phosphate hydrolase | N-acetylmuramate 6-phosphate + H2O → N-Acetyl-D-glucosamine 6-phosphate + D-Lactate | cytosol | 4.2.1.126 | - | -
N-acetylmannosamine 6-phosphate epimerase | N-Acetyl-D-mannosamine 6-phosphate ⇌ N-Acetyl-D-glucosamine 6-phosphate | cytosol | 5.1.3.9 | - | -
N-Acetylneuraminate lyase | N-Acetylneuraminate → N-Acetyl-D-mannosamine + Pyruvate | cytosol | 4.1.3.3 | - | -
N-acetyl-D-mannosamine kinase | N-Acetyl-D-mannosamine + ATP → N-Acetyl-D-mannosamine 6-phosphate + ADP + H+ | cytosol | 2.7.1.60 | - | -
Alcohol dehydrogenase (glycerol) | D-Glyceraldehyde + H+ + NADH ⇌ Glycerol + NAD+ | cytosol | 1.1.1.72 | WP_074215226.1 | -
Glycerol kinase | ATP + Glycerol → ADP + Glycerol 3-phosphate + H+ | cytosol | 2.7.1.30 | WP_074215332.1 | -
Glycerol-3-phosphate dehydrogenase (NADP) | Glycerol 3-phosphate + NADP+ ⇌ Dihydroxyacetone phosphate + H+ + NADPH | cytosol | 1.1.1.94 | WP_074215926.1 | -
Alcohol dehydrogenase (butanol) | NAD+ + Butanol ⇌ Butanal + H+ + NADH | cytosol | 1.1.1, 1.1.1.- | WP_074215226.1 | -
L-fucose isomerase | D Arabinose ⇌ D-Ribulose | cytosol | 5.3.1.3 | WP_074215570.1 | -
3,5-cyclic-nucleotide phosphodiesterase | H2O + Cyclic diguanosine monophosphate → H+ + 5-Phosphoguanylyl(3->5)guanosine | cytosol | - | WP_074216356.1 or WP_074216846.1 or WP_074217265.1 or WP_074217930.1 or WP_084539338.1 or WP_084539349.1 or WP_084539362.1 or WP_084539398.1 or WP_084539399.1 or WP_084539496.1 or WP_084539505.1 | -
Cytidine hydrolase | Cytidine + H2O → Cytosine + D-Ribose | cytosol | 3.2.2.8 | WP_074216904.1 | -
Ribokinase | ATP + D-Ribose → ADP + H+ + Alpha-D-Ribose 5-phosphate | cytosol | 2.7.1.15 | WP_074216282.1 | -
2,4-dihydroxyhept-2-ene-1,7-dioic acid aldolase | 2,4-Dihydroxyhept-2-enedioate → Pyruvate + Succinic semialdehyde | cytosol | 4.1.2.52 | - | -
D(-)-tartrate dehydratase | D-tartrate → H2O + Oxaloacetate | cytosol | 4.2.1.81 | WP_074217282.1 | -
Hydroxypyruvate reductase (NADH) | H+ + Hydroxypyruvate + NADH → (R)-Glycerate + NAD+ | cytosol | 1.1.1.81 | WP_074217167.1 | -
2-Oxobutanoate formate lyase | 2-Oxobutanoate + CoA → Formate + Propanoyl-CoA | cytosol | 2.3.1.54 | WP_074216677.1 and WP_074216678.1 | -
Phenylacetate-CoA ligase | ATP + CoA + Phenylacetic acid → AMP + Phenylacetyl-CoA + Diphosphate | cytosol | 6.2.1.30 | WP_074215509.1 or WP_074216841.1 or WP_074217836.1 | -
Phosphoglycolate phosphatase | 2-Phosphoglycolate + H2O → Glycolate + Phosphate | cytosol | 3.1.3.18 | WP_074215355.1 or WP_074215382.1 | -
Glycolate oxidase | Glycolate + Menaquinone 8 → Glyoxylate + Menaquinol 8 | cytosol | - | WP_074216500.1 and WP_074216924.1 | -
Phosphomannomutase | D-Mannose 1-phosphate ⇌ D-Mannose 6-phosphate | cytosol | 5.4.2.8 | WP_074216305.1 | -
Mannose-6-phosphate isomerase | D-Mannose 6-phosphate ⇌ D-Fructose 6-phosphate | cytosol | 5.3.1.8 | WP_074214979.1 | -
Propanal:ferredoxin oxidoreductase | H2O + Propanal + Ferredoxin (oxidized form 4:2) → 3 H+ + Propionate (n-C3:0) + Ferredoxin (reduced form 4:2) | cytosol | - | WP_074217356.1 | -
UDPglucose 4-epimerase | UDPglucose ⇌ UDPgalactose | cytosol | 5.1.3.2 | WP_074216279.1 or WP_074216309.1 | -
Uridine hydrolase | H2O + Uridine → D-Ribose + Uracil | cytosol | 3.2.2.3 | WP_074216904.1 | -
Amylomaltase (maltotriose) | Maltose + Maltotriose → D-Glucose + Maltotetraose | cytosol | 2.4.1.25 | WP_074216524.1 | -
Amylomaltase (maltotetraose) | Maltose + Maltotetraose → D-Glucose + Maltopentaose | cytosol | 2.4.1.25 | WP_074216524.1 | -
Amylomaltase (maltopentaose) | Maltose + Maltopentaose → D-Glucose + Maltohexaose | cytosol | 2.4.1.25 | WP_074216524.1 | -
Amylomaltase (maltohexaose) | Maltose + Maltohexaose → D-Glucose + Maltoheptaose | cytosol | 2.4.1.25 | WP_074216524.1 | -
Maltodextrin phosphorylase (maltoheptaose) | Maltoheptaose + Phosphate ⇌ D-Glucose 1-phosphate + Maltohexaose | cytosol | 2.4.1.1 | - | -
Maltodextrin phosphorylase (maltohexaose) | Maltohexaose + Phosphate ⇌ D-Glucose 1-phosphate + Maltopentaose | cytosol | 2.4.1.1 | - | -
Phosphoglucomutase | D-Glucose 1-phosphate ⇌ D-Glucose 6-phosphate | cytosol | 5.4.2.5 | WP_074215511.1 or WP_074217156.1 | -
Alpha,alpha-trehalose-phosphate synthase (UDP-forming) | D-Glucose 6-phosphate + UDPglucose → H+ + Alpha,alpha'-Trehalose 6-phosphate + UDP | cytosol | 2.4.1.15 | WP_074215431.1 | -
Trehalose-phosphatase | H2O + Alpha,alpha'-Trehalose 6-phosphate → Phosphate + Trehalose | cytosol | 3.1.3.12 | WP_084539302.1 | -
Maltose trehalose isomerase | Trehalose ⇌ Maltose | cytosol | 5.4.99.16 | WP_074217417.1 | -
Maltooligosyltrehalose synthase (maltopentaose) | Maltopentaose → Maltotriosyltrehalose | cytosol | - | - | -
Maltooligosyltrehalose trehalohydrolase (maltotriosyltrehalose) | H2O + Maltotriosyltrehalose → Maltotriose + Trehalose | cytosol | - | - | -